EMBL GEMs Paraburkholderia xenovorans LB400: Glycerophospholipid metabolism (part 2 of 2)
Organism: Paraburkholderia xenovorans LB400
193 reactions and 30 genes.
The model file names no subsystems; reactions are grouped by the subsystem or pathway that their identifiers have in BiGG, VMH, KEGG or MetaCyc, so a group may be only a fragment of its pathway.

102. Glycerophosphodiester phosphodiesterase (Glycerophosphoglycerol) (GPDDA4), EC 3.1.4.46
   Glycerophosphoglycerol + H2O => Glycerol + Glycerol 3-phosphate + H+  (cytosol)
   Genes: WP_011486639.1 or WP_011489951.1

103. Glycerophosphodiester phosphodiesterase (Glycerophosphoinositol) (GPDDA5), EC 3.1.4.44
   Sn-Glycero-3-phospho-1-inositol + H2O => Glycerol 3-phosphate + H+ + Myo-Inositol  (cytosol)
   Genes: WP_011486639.1 or WP_011489951.1

104. Lysophospholipase L2 (2-acylglycerophosphotidate, n-C12:0) (LPLIPAL2A120), EC 3.1.1.5
   2-dodecanoyl-sn-glycerol 3-phosphate + H2O => Dodecanoate (n-C12:0) + Glycerol 3-phosphate + 2 H+  (cytosol)

105. Lysophospholipase L2 (2-acylglycerophosphotidate, n-C14:0) (LPLIPAL2A140), EC 3.1.1.5
   2-tetradecanoyl-sn-glycerol 3-phosphate + H2O => Glycerol 3-phosphate + 2 H+ + Tetradecanoate (n-C14:0)  (cytosol)

106. Lysophospholipase L2 (2-acylglycerophosphotidate, n-C14:1) (LPLIPAL2A141), EC 3.1.1.5
   2-tetradec-7-enoyl-sn-glycerol 3-phosphate + H2O => Glycerol 3-phosphate + 2 H+ + Tetradecenoate (n-C14:1)  (cytosol)

107. Lysophospholipase L2 (2-acylglycerophosphotidate, n-C16:0) (LPLIPAL2A160), EC 3.1.1.5
   2-hexadecanoyl-sn-glycerol 3-phosphate + H2O => Glycerol 3-phosphate + 2 H+ + Hexadecanoate (n-C16:0)  (cytosol)

108. Lysophospholipase L2 (2-acylglycerophosphotidate, n-C16:1) (LPLIPAL2A161)
   2-hexadec-9-enoyl-sn-glycerol 3-phosphate + H2O => Glycerol 3-phosphate + 2 H+ + Hexadecenoate (n-C16:1)  (cytosol)

109. Lysophospholipase L2 (2-acylglycerophosphotidate, n-C18:0) (LPLIPAL2A180), EC 3.1.1.5
   2-octadecanoyl-sn-glycerol 3-phosphate + H2O => Glycerol 3-phosphate + 2 H+ + Octadecanoate (n-C18:0)  (cytosol)

110. Lysophospholipase L2 (2-acylglycerophosphotidate, n-C18:1) (LPLIPAL2A181)
   2-octadec-11-enoyl-sn-glycerol 3-phosphate + H2O => Glycerol 3-phosphate + 2 H+ + Octadecenoate (n-C18:1)  (cytosol)

111. Lysophospholipase L2 (2-acylglycerophosphoethanolamine, n-C16:0) (LPLIPAL2E160), EC 3.1.1.5
   2-Acyl-sn-glycero-3-phosphoethanolamine (n-C16:0) + H2O => Sn-Glycero-3-phosphoethanolamine + H+ + Hexadecanoate (n-C16:0)  (cytosol)
   Genes: WP_011489468.1

112. Glycerophosphodiester phosphodiesterase (Glycerophosphoethanolamine) (GPDDA2), EC 3.1.4.46
   Sn-Glycero-3-phosphoethanolamine + H2O => Ethanolamine + Glycerol 3-phosphate + H+  (cytosol)
   Genes: WP_011486639.1 or WP_011489951.1

113. Lysophospholipase L2 (2-acylglycerophosphoethanolamine, n-C18:0) (LPLIPAL2E180), EC 3.1.1.5
   2-Acyl-sn-glycero-3-phosphoethanolamine (n-C18:0) + H2O => Sn-Glycero-3-phosphoethanolamine + H+ + Octadecanoate (n-C18:0)  (cytosol)
   Genes: WP_011489468.1

114. Phosphatidylglycerol phosphate phosphatase (periplasm, n-C14:0) (PGPP120pp), EC 3.1.3.27
   H2O + Phosphatidylglycerophosphate (didodecanoyl, n-C12:0) => Phosphatidylglycerol (didodecanoyl, n-C12:0) + Phosphate  (periplasm)
   Genes: WP_038458516.1

115. Cardiolipin synthase (periplasmic, n-C12:0) (CLPNS120pp)
   2 Phosphatidylglycerol (didodecanoyl, n-C12:0) <=> Cardiolipin (tetradodecanoyl, n-C12:0) + Glycerol  (periplasm)
   Genes: WP_011486784.1 or WP_011488429.1 or WP_011488881.1 or WP_011492467.1

116. Cardiolipin hydrolase (periplasm, n-C12:0) (CLPNH120pp)
   Cardiolipin (tetradodecanoyl, n-C12:0) + H2O => H+ + 1,2-didodecanoyl-sn-glycerol 3-phosphate + Phosphatidylglycerol (didodecanoyl, n-C12:0)  (periplasm)

117. Phospholipase A1 (phosphatidate, n-C12:0) (periplasm) (PLIPA1A120pp), EC 3.1.1.32
   H2O + 1,2-didodecanoyl-sn-glycerol 3-phosphate => 2-dodecanoyl-sn-glycerol 3-phosphate + Dodecanoate (n-C12:0)  (periplasm)
   Genes: WP_011494183.1

118. Phospholipase A2 (phosphatidate, n-C12:0) (periplasm) (PLIPA2A120pp), EC 3.1.1.4
   H2O + 1,2-didodecanoyl-sn-glycerol 3-phosphate => 1-dodecanoyl-sn-glycerol 3-phosphate + Dodecanoate (n-C12:0) + H+  (periplasm)
   Genes: WP_011494183.1

119. Lysophospholipase L1 (2-acylglycerophosphotidate, n-C12:0) (periplasm) (LPLIPAL1A120pp), EC 3.1.1.5
   1-dodecanoyl-sn-glycerol 3-phosphate + H2O => Dodecanoate (n-C12:0) + Glycerol 3-phosphate + H+  (periplasm)
   Genes: WP_038457953.1

120. Phospholipase A1 (phosphatidylglycerol, n-C12:0) (periplasm) (PLIPA1G120pp)
   H2O + Phosphatidylglycerol (didodecanoyl, n-C12:0) => 2-Acyl-sn-glycero-3-phosphoglycerol (n-C12:0) + Dodecanoate (n-C12:0) + H+  (periplasm)
   Genes: WP_011494183.1

121. Phospholipase A2 (phosphatidylglycerol, n-C12:0) (periplasm) (PLIPA2G120pp)
   H2O + Phosphatidylglycerol (didodecanoyl, n-C12:0) => 1-Acyl-sn-glycero-3-phosphoglycerol (n-C12:0) + Dodecanoate (n-C12:0) + H+  (periplasm)
   Genes: WP_011494183.1

122. Lysophospholipase L1 (2-acylglycerophosphoglycerol, n-C12:0) (periplasm) (LPLIPAL1G120pp)
   1-Acyl-sn-glycero-3-phosphoglycerol (n-C12:0) + H2O => Dodecanoate (n-C12:0) + Glycerophosphoglycerol + H+  (periplasm)
   Genes: WP_038457953.1

123. Cardiolipin synthase (periplasmic, n-C16:0) (CLPNS160pp)
   2 Phosphatidylglycerol (dihexadecanoyl, n-C16:0) <=> Cardiolipin (tetrahexadecanoyl, n-C16:0) + Glycerol  (periplasm)
   Genes: WP_011486784.1 or WP_011488429.1 or WP_011488881.1 or WP_011492467.1

124. Cardiolipin hydrolase (periplasm, n-C16:0) (CLPNH160pp)
   Cardiolipin (tetrahexadecanoyl, n-C16:0) + H2O => H+ + 1,2-dihexadecanoyl-sn-glycerol 3-phosphate + Phosphatidylglycerol (dihexadecanoyl, n-C16:0)  (periplasm)

125. Phospholipase A1 (phosphatidate, n-C16:0) (periplasm) (PLIPA1A160pp), EC 3.1.1.32
   H2O + 1,2-dihexadecanoyl-sn-glycerol 3-phosphate => 2-hexadecanoyl-sn-glycerol 3-phosphate + Hexadecanoate (n-C16:0)  (periplasm)
   Genes: WP_011494183.1

126. Phospholipase A2 (phosphatidate, n-C16:0) (periplasm) (PLIPA2A160pp), EC 3.1.1.4
   H2O + 1,2-dihexadecanoyl-sn-glycerol 3-phosphate => 1-hexadecanoyl-sn-glycerol 3-phosphate + H+ + Hexadecanoate (n-C16:0)  (periplasm)
   Genes: WP_011494183.1

127. Lysophospholipase L1 (2-acylglycerophosphotidate, n-C16:0) (periplasm) (LPLIPAL1A160pp), EC 3.1.1.5
   1-hexadecanoyl-sn-glycerol 3-phosphate + H2O => Glycerol 3-phosphate + H+ + Hexadecanoate (n-C16:0)  (periplasm)
   Genes: WP_038457953.1

128. Phospholipase A1 (phosphatidylglycerol, n-C16:0) (periplasm) (PLIPA1G160pp)
   H2O + Phosphatidylglycerol (dihexadecanoyl, n-C16:0) => 2-Acyl-sn-glycero-3-phosphoglycerol (n-C16:0) + H+ + Hexadecanoate (n-C16:0)  (periplasm)
   Genes: WP_011494183.1

129. Phospholipase A2 (phosphatidylglycerol, n-C16:0) (periplasm) (PLIPA2G160pp)
   H2O + Phosphatidylglycerol (dihexadecanoyl, n-C16:0) => 1-Acyl-sn-glycero-3-phosphoglycerol (n-C16:0) + H+ + Hexadecanoate (n-C16:0)  (periplasm)
   Genes: WP_011494183.1

130. Lysophospholipase L1 (2-acylglycerophosphoglycerol, n-C16:0) (periplasm) (LPLIPAL1G160pp)
   1-Acyl-sn-glycero-3-phosphoglycerol (n-C16:0) + H2O => Glycerophosphoglycerol + H+ + Hexadecanoate (n-C16:0)  (periplasm)
   Genes: WP_038457953.1

131. Cardiolipin synthase (periplasmic, n-C16:1) (CLPNS161pp)
   2 Phosphatidylglycerol (dihexadec-9-enoyl, n-C16:1) <=> Cardiolipin (tetrahexadec-9-enoyl, n-C16:1) + Glycerol  (periplasm)
   Genes: WP_011486784.1 or WP_011488429.1 or WP_011488881.1 or WP_011492467.1

132. Cardiolipin hydrolase (periplasm, n-C16:1) (CLPNH161pp)
   Cardiolipin (tetrahexadec-9-enoyl, n-C16:1) + H2O => H+ + 1,2-dihexadec-9-enoyl-sn-glycerol 3-phosphate + Phosphatidylglycerol (dihexadec-9-enoyl, n-C16:1)  (periplasm)

133. Phospholipase A1 (phosphatidate, n-C16:1) (periplasm) (PLIPA1A161pp)
   H2O + 1,2-dihexadec-9-enoyl-sn-glycerol 3-phosphate => 2-hexadec-9-enoyl-sn-glycerol 3-phosphate + Hexadecenoate (n-C16:1)  (periplasm)
   Genes: WP_011494183.1

134. Phospholipase A2 (phosphatidate, n-C16:1) (periplasm) (PLIPA2A161pp)
   H2O + 1,2-dihexadec-9-enoyl-sn-glycerol 3-phosphate => 1-hexadec-9-enoyl-sn-glycerol 3-phosphate + H+ + Hexadecenoate (n-C16:1)  (periplasm)
   Genes: WP_011494183.1

135. Lysophospholipase L1 (2-acylglycerophosphotidate, n-C16:1) (periplasm) (LPLIPAL1A161pp)
   1-hexadec-9-enoyl-sn-glycerol 3-phosphate + H2O => Glycerol 3-phosphate + H+ + Hexadecenoate (n-C16:1)  (periplasm)
   Genes: WP_038457953.1

136. Phospholipase A1 (phosphatidylglycerol, n-C16:1) (periplasm) (PLIPA1G161pp)
   H2O + Phosphatidylglycerol (dihexadec-9-enoyl, n-C16:1) => 2-Acyl-sn-glycero-3-phosphoglycerol (n-C16:1) + H+ + Hexadecenoate (n-C16:1)  (periplasm)
   Genes: WP_011494183.1

137. Phospholipase A2 (phosphatidylglycerol, n-C16:1) (periplasm) (PLIPA2G161pp)
   H2O + Phosphatidylglycerol (dihexadec-9-enoyl, n-C16:1) => 1-Acyl-sn-glycero-3-phosphoglycerol (n-C16:1) + H+ + Hexadecenoate (n-C16:1)  (periplasm)
   Genes: WP_011494183.1

138. Lysophospholipase L1 (2-acylglycerophosphoglycerol, n-C16:1) (periplasm) (LPLIPAL1G161pp)
   1-Acyl-sn-glycero-3-phosphoglycerol (n-C16:1) + H2O => Glycerophosphoglycerol + H+ + Hexadecenoate (n-C16:1)  (periplasm)
   Genes: WP_038457953.1

139. Cardiolipin synthase (periplasmic, n-C18:0) (CLPNS180pp)
   2 Phosphatidylglycerol (dioctadecanoyl, n-C18:0) <=> Cardiolipin (tetraoctadecanoyl, n-C18:0) + Glycerol  (periplasm)
   Genes: WP_011486784.1 or WP_011488429.1 or WP_011488881.1 or WP_011492467.1

140. Cardiolipin hydrolase (periplasm, n-C18:0) (CLPNH180pp)
   Cardiolipin (tetraoctadecanoyl, n-C18:0) + H2O => H+ + 1,2-dioctadecanoyl-sn-glycerol 3-phosphate + Phosphatidylglycerol (dioctadecanoyl, n-C18:0)  (periplasm)

141. Phospholipase A1 (phosphatidate, n-C18:0) (periplasm) (PLIPA1A180pp), EC 3.1.1.32
   H2O + 1,2-dioctadecanoyl-sn-glycerol 3-phosphate => 2-octadecanoyl-sn-glycerol 3-phosphate + Octadecanoate (n-C18:0)  (periplasm)
   Genes: WP_011494183.1

142. Phospholipase A2 (phosphatidate, n-C18:0) (periplasm) (PLIPA2A180pp), EC 3.1.1.4
   H2O + 1,2-dioctadecanoyl-sn-glycerol 3-phosphate => 1-octadecanoyl-sn-glycerol 3-phosphate + H+ + Octadecanoate (n-C18:0)  (periplasm)
   Genes: WP_011494183.1

143. Lysophospholipase L1 (2-acylglycerophosphotidate, n-C18:0) (periplasm) (LPLIPAL1A180pp), EC 3.1.1.5
   1-octadecanoyl-sn-glycerol 3-phosphate + H2O => Glycerol 3-phosphate + H+ + Octadecanoate (n-C18:0)  (periplasm)
   Genes: WP_038457953.1

144. Phospholipase A1 (phosphatidylglycerol, n-C18:0) (periplasm) (PLIPA1G180pp)
   H2O + Phosphatidylglycerol (dioctadecanoyl, n-C18:0) => 2-Acyl-sn-glycero-3-phosphoglycerol (n-C18:0) + H+ + Octadecanoate (n-C18:0)  (periplasm)
   Genes: WP_011494183.1

145. Phospholipase A2 (phosphatidylglycerol, n-C18:0) (periplasm) (PLIPA2G180pp)
   H2O + Phosphatidylglycerol (dioctadecanoyl, n-C18:0) => 1-Acyl-sn-glycero-3-phosphoglycerol (n-C18:0) + H+ + Octadecanoate (n-C18:0)  (periplasm)
   Genes: WP_011494183.1

146. Lysophospholipase L1 (2-acylglycerophosphoglycerol, n-C18:0) (periplasm) (LPLIPAL1G180pp)
   1-Acyl-sn-glycero-3-phosphoglycerol (n-C18:0) + H2O => Glycerophosphoglycerol + H+ + Octadecanoate (n-C18:0)  (periplasm)
   Genes: WP_038457953.1

147. Cardiolipin synthase (periplasmic, n-C18:1) (CLPNS181pp)
   2 Phosphatidylglycerol (dioctadec-11-enoyl, n-C18:1) <=> Cardiolipin (tetraoctadec-11-enoyl, n-C18:1) + Glycerol  (periplasm)
   Genes: WP_011486784.1 or WP_011488429.1 or WP_011488881.1 or WP_011492467.1

148. Cardiolipin hydrolase (periplasm, n-C18:1) (CLPNH181pp)
   Cardiolipin (tetraoctadec-11-enoyl, n-C18:1) + H2O => H+ + 1,2-dioctadec-11-enoyl-sn-glycerol 3-phosphate + Phosphatidylglycerol (dioctadec-11-enoyl, n-C18:1)  (periplasm)

149. Phospholipase A1 (phosphatidate, n-C18:1) (periplasm) (PLIPA1A181pp)
   H2O + 1,2-dioctadec-11-enoyl-sn-glycerol 3-phosphate => 2-octadec-11-enoyl-sn-glycerol 3-phosphate + Octadecenoate (n-C18:1)  (periplasm)
   Genes: WP_011494183.1

150. Phospholipase A2 (phosphatidate, n-C18:1) (periplasm) (PLIPA2A181pp)
   H2O + 1,2-dioctadec-11-enoyl-sn-glycerol 3-phosphate => 1-octadec-11-enoyl-sn-glycerol 3-phosphate + H+ + Octadecenoate (n-C18:1)  (periplasm)
   Genes: WP_011494183.1

151. Lysophospholipase L1 (2-acylglycerophosphotidate, n-C18:1) (periplasm) (LPLIPAL1A181pp)
   1-octadec-11-enoyl-sn-glycerol 3-phosphate + H2O => Glycerol 3-phosphate + H+ + Octadecenoate (n-C18:1)  (periplasm)
   Genes: WP_038457953.1

152. Phospholipase A1 (phosphatidylglycerol, n-C18:1) (periplasm) (PLIPA1G181pp)
   H2O + Phosphatidylglycerol (dioctadec-11-enoyl, n-C18:1) => 2-Acyl-sn-glycero-3-phosphoglycerol (n-C18:1) + H+ + Octadecenoate (n-C18:1)  (periplasm)
   Genes: WP_011494183.1

153. Phospholipase A2 (phosphatidylglycerol, n-C18:1) (periplasm) (PLIPA2G181pp)
   H2O + Phosphatidylglycerol (dioctadec-11-enoyl, n-C18:1) => 1-Acyl-sn-glycero-3-phosphoglycerol (n-C18:1) + H+ + Octadecenoate (n-C18:1)  (periplasm)
   Genes: WP_011494183.1

154. Lysophospholipase L1 (2-acylglycerophosphoglycerol, n-C18:1) (periplasm) (LPLIPAL1G181pp)
   1-Acyl-sn-glycero-3-phosphoglycerol (n-C18:1) + H2O => Glycerophosphoglycerol + H+ + Octadecenoate (n-C18:1)  (periplasm)
   Genes: WP_038457953.1

155. Phosphatidylglycerol phosphate phosphatase (periplasm, n-C14:0) (PGPP140pp)
   H2O + Phosphatidylglycerophosphate (ditetradecanoyl, n-C14:0) => Phosphatidylglycerol (ditetradecanoyl, n-C14:0) + Phosphate  (periplasm)
   Genes: WP_038458516.1

156. Phospholipase A1 (phosphatidylglycerol, n-C14:0) (periplasm) (PLIPA1G140pp)
   H2O + Phosphatidylglycerol (ditetradecanoyl, n-C14:0) => 2-Acyl-sn-glycero-3-phosphoglycerol (n-C14:0) + H+ + Tetradecanoate (n-C14:0)  (periplasm)
   Genes: WP_011494183.1

157. Phospholipase A2 (phosphatidylglycerol, n-C14:0) (periplasm) (PLIPA2G140pp)
   H2O + Phosphatidylglycerol (ditetradecanoyl, n-C14:0) => 1-Acyl-sn-glycero-3-phosphoglycerol (n-C14:0) + H+ + Tetradecanoate (n-C14:0)  (periplasm)
   Genes: WP_011494183.1

158. Lysophospholipase L1 (2-acylglycerophosphoglycerol, n-C14:0) (periplasm) (LPLIPAL1G140pp)
   1-Acyl-sn-glycero-3-phosphoglycerol (n-C14:0) + H2O => Glycerophosphoglycerol + H+ + Tetradecanoate (n-C14:0)  (periplasm)
   Genes: WP_038457953.1

159. Phosphatidylglycerol phosphate phosphatase (periplasm, n-C14:1) (PGPP141pp)
   H2O + Phosphatidylglycerophosphate (ditetradec-7-enoyl, n-C14:1) => Phosphatidylglycerol (ditetradec-7-enoyl, n-C14:1) + Phosphate  (periplasm)
   Genes: WP_038458516.1

160. Phospholipase A1 (phosphatidylglycerol, n-C14:1) (periplasm) (PLIPA1G141pp)
   H2O + Phosphatidylglycerol (ditetradec-7-enoyl, n-C14:1) => 2-Acyl-sn-glycero-3-phosphoglycerol (n-C14:1) + H+ + Tetradecenoate (n-C14:1)  (periplasm)
   Genes: WP_011494183.1

161. Phospholipase A2 (phosphatidylglycerol, n-C14:1) (periplasm) (PLIPA2G141pp)
   H2O + Phosphatidylglycerol (ditetradec-7-enoyl, n-C14:1) => 1-Acyl-sn-glycero-3-phosphoglycerol (n-C14:1) + H+ + Tetradecenoate (n-C14:1)  (periplasm)
   Genes: WP_011494183.1

162. Lysophospholipase L1 (2-acylglycerophosphoglycerol, n-C14:1) (periplasm) (LPLIPAL1G141pp)
   1-Acyl-sn-glycero-3-phosphoglycerol (n-C14:1) + H2O => Glycerophosphoglycerol + H+ + Tetradecenoate (n-C14:1)  (periplasm)
   Genes: WP_038457953.1

163. Phosphatidylglycerol phosphate phosphatase (periplasm, n-C16:0) (PGPP160pp), EC 3.1.3.27
   H2O + Phosphatidylglycerophosphate (dihexadecanoyl, n-C16:0) => Phosphatidylglycerol (dihexadecanoyl, n-C16:0) + Phosphate  (periplasm)
   Genes: WP_038458516.1

164. Phosphatidylglycerol phosphate phosphatase (periplasm, n-C16:1) (PGPP161pp), EC 3.1.3.27
   H2O + Phosphatidylglycerophosphate (dihexadec-9-enoyl, n-C16:1) => Phosphatidylglycerol (dihexadec-9-enoyl, n-C16:1) + Phosphate  (periplasm)
   Genes: WP_038458516.1

165. Phosphatidylglycerol phosphate phosphatase (periplasm, n-C18:0) (PGPP180pp), EC 3.1.3.27
   H2O + Phosphatidylglycerophosphate (dioctadecanoyl, n-C18:0) => Phosphatidylglycerol (dioctadecanoyl, n-C18:0) + Phosphate  (periplasm)
   Genes: WP_038458516.1

166. Phosphatidylglycerol phosphate phosphatase (periplasm, n-C18:1) (PGPP181pp), EC 3.1.3.27
   H2O + Phosphatidylglycerophosphate (dioctadec-11-enoyl, n-C18:1) => Phosphatidylglycerol (dioctadec-11-enoyl, n-C18:1) + Phosphate  (periplasm)
   Genes: WP_038458516.1

167. Phospholipase A1 (phosphatidate, n-C14:0) (periplasm) (PLIPA1A140pp), EC 3.1.1.32
   H2O + 1,2-ditetradecanoyl-sn-glycerol 3-phosphate => 2-tetradecanoyl-sn-glycerol 3-phosphate + Tetradecanoate (n-C14:0)  (periplasm)
   Genes: WP_011494183.1

168. Phospholipase A1 (phosphatidate, n-C14:1) (periplasm) (PLIPA1A141pp), EC 3.1.1.32
   H2O + 1,2-ditetradec-7-enoyl-sn-glycerol 3-phosphate => 2-tetradec-7-enoyl-sn-glycerol 3-phosphate + Tetradecenoate (n-C14:1)  (periplasm)
   Genes: WP_011494183.1

169. Phospholipase A1 (phosphatidylethanolamine, n-C12:0) (periplasm) (PLIPA1E120pp)
   H2O + Phosphatidylethanolamine (didodecanoyl, n-C12:0) => 2-Acyl-sn-glycero-3-phosphoethanolamine (n-C12:0) + Dodecanoate (n-C12:0) + H+  (periplasm)
   Genes: WP_011494183.1

170. Phospholipase A1 (phosphatidylethanolamine, n-C14:0) (periplasm) (PLIPA1E140pp)
   H2O + Phosphatidylethanolamine (ditetradecanoyl, n-C14:0) => 2-Acyl-sn-glycero-3-phosphoethanolamine (n-C14:0) + H+ + Tetradecanoate (n-C14:0)  (periplasm)
   Genes: WP_011494183.1

171. Phospholipase A1 (phosphatidylethanolamine, n-C14:1) (periplasm) (PLIPA1E141pp)
   H2O + Phosphatidylethanolamine (ditetradec-7-enoyl, n-C14:1) => 2-Acyl-sn-glycero-3-phosphoethanolamine (n-C14:1) + H+ + Tetradecenoate (n-C14:1)  (periplasm)
   Genes: WP_011494183.1

172. Phospholipase A1 (phosphatidylethanolamine, n-C16:0) (periplasm) (PLIPA1E160pp), EC 3.1.1.32
   H2O + Phosphatidylethanolamine (dihexadecanoyl, n-C16:0) => 2-Acyl-sn-glycero-3-phosphoethanolamine (n-C16:0) + H+ + Hexadecanoate (n-C16:0)  (periplasm)
   Genes: WP_011494183.1

173. Phospholipase A1 (phosphatidylethanolamine, n-C16:1) (periplasm) (PLIPA1E161pp)
   H2O + Phosphatidylethanolamine (dihexadec-9enoyl, n-C16:1) => 2-Acyl-sn-glycero-3-phosphoethanolamine (n-C16:1) + H+ + Hexadecenoate (n-C16:1)  (periplasm)
   Genes: WP_011494183.1

174. Phospholipase A1 (phosphatidylethanolamine, n-C18:0) (periplasm) (PLIPA1E180pp), EC 3.1.1.32
   H2O + Phosphatidylethanolamine (dioctadecanoyl, n-C18:0) => 2-Acyl-sn-glycero-3-phosphoethanolamine (n-C18:0) + H+ + Octadecanoate (n-C18:0)  (periplasm)
   Genes: WP_011494183.1

175. Phospholipase A1 (phosphatidylethanolamine, n-C18:1) (periplasm) (PLIPA1E181pp)
   H2O + Phosphatidylethanolamine (dioctadec-11-enoyl, n-C18:1) => 2-Acyl-sn-glycero-3-phosphoethanolamine (n-C18:1) + H+ + Octadecenoate (n-C18:1)  (periplasm)
   Genes: WP_011494183.1

176. Phospholipase A2 (phosphatidate, n-C14:0) (periplasm) (PLIPA2A140pp), EC 3.1.1.4
   H2O + 1,2-ditetradecanoyl-sn-glycerol 3-phosphate => 1-tetradecanoyl-sn-glycerol 3-phosphate + H+ + Tetradecanoate (n-C14:0)  (periplasm)
   Genes: WP_011494183.1

177. Lysophospholipase L1 (2-acylglycerophosphotidate, n-C14:0) (periplasm) (LPLIPAL1A140pp), EC 3.1.1.5
   1-tetradecanoyl-sn-glycerol 3-phosphate + H2O => Glycerol 3-phosphate + H+ + Tetradecanoate (n-C14:0)  (periplasm)
   Genes: WP_038457953.1

178. Phospholipase A2 (phosphatidate, n-C14:1) (periplasm) (PLIPA2A141pp), EC 3.1.1.4
   H2O + 1,2-ditetradec-7-enoyl-sn-glycerol 3-phosphate => 1-tetradec-7-enoyl-sn-glycerol 3-phosphate + H+ + Tetradecenoate (n-C14:1)  (periplasm)
   Genes: WP_011494183.1

179. Lysophospholipase L1 (2-acylglycerophosphotidate, n-C14:1) (periplasm) (LPLIPAL1A141pp), EC 3.1.1.5
   1-tetradec-7-enoyl-sn-glycerol 3-phosphate + H2O => Glycerol 3-phosphate + H+ + Tetradecenoate (n-C14:1)  (periplasm)
   Genes: WP_038457953.1

180. Phospholipase A2 (phosphatidylethanolamine, n-C12:0) (periplasm) (PLIPA2E120pp)
   H2O + Phosphatidylethanolamine (didodecanoyl, n-C12:0) => 1-Acyl-sn-glycero-3-phosphoethanolamine (n-C12:0) + Dodecanoate (n-C12:0) + H+  (periplasm)
   Genes: WP_011494183.1

181. Lysophospholipase L1 (2-acylglycerophosphoethanolamine, n-C12:0) (periplasm) (LPLIPAL1E120pp)
   1-Acyl-sn-glycero-3-phosphoethanolamine (n-C12:0) + H2O => Dodecanoate (n-C12:0) + Sn-Glycero-3-phosphoethanolamine + H+  (periplasm)
   Genes: WP_038457953.1

182. Phospholipase A2 (phosphatidylethanolamine, n-C14:0) (periplasm) (PLIPA2E140pp)
   H2O + Phosphatidylethanolamine (ditetradecanoyl, n-C14:0) => 1-Acyl-sn-glycero-3-phosphoethanolamine (n-C14:0) + H+ + Tetradecanoate (n-C14:0)  (periplasm)
   Genes: WP_011494183.1

183. Lysophospholipase L1 (2-acylglycerophosphoethanolamine, n-C14:0) (periplasm) (LPLIPAL1E140pp)
   1-Acyl-sn-glycero-3-phosphoethanolamine (n-C14:0) + H2O => Sn-Glycero-3-phosphoethanolamine + H+ + Tetradecanoate (n-C14:0)  (periplasm)
   Genes: WP_038457953.1

184. Phospholipase A2 (phosphatidylethanolamine, n-C14:1) (periplasm) (PLIPA2E141pp)
   H2O + Phosphatidylethanolamine (ditetradec-7-enoyl, n-C14:1) => 1-Acyl-sn-glycero-3-phosphoethanolamine (n-C14:1) + H+ + Tetradecenoate (n-C14:1)  (periplasm)
   Genes: WP_011494183.1

185. Lysophospholipase L1 (2-acylglycerophosphoethanolamine, n-C14:1) (periplasm) (LPLIPAL1E141pp)
   1-Acyl-sn-glycero-3-phosphoethanolamine (n-C14:1) + H2O => Sn-Glycero-3-phosphoethanolamine + H+ + Tetradecenoate (n-C14:1)  (periplasm)
   Genes: WP_038457953.1

186. Phospholipase A2 (phosphatidylethanolamine, n-C16:0) (periplasm) (PLIPA2E160pp)
   H2O + Phosphatidylethanolamine (dihexadecanoyl, n-C16:0) => 1-Acyl-sn-glycero-3-phosphoethanolamine (n-C16:0) + H+ + Hexadecanoate (n-C16:0)  (periplasm)
   Genes: WP_011494183.1

187. Lysophospholipase L1 (2-acylglycerophosphoethanolamine, n-C16:0) (periplasm) (LPLIPAL1E160pp)
   1-Acyl-sn-glycero-3-phosphoethanolamine (n-C16:0) + H2O => Sn-Glycero-3-phosphoethanolamine + H+ + Hexadecanoate (n-C16:0)  (periplasm)
   Genes: WP_038457953.1

188. Phospholipase A2 (phosphatidylethanolamine, n-C16:1) (periplasm) (PLIPA2E161pp)
   H2O + Phosphatidylethanolamine (dihexadec-9enoyl, n-C16:1) => 1-Acyl-sn-glycero-3-phosphoethanolamine (n-C16:1) + H+ + Hexadecenoate (n-C16:1)  (periplasm)
   Genes: WP_011494183.1

189. Lysophospholipase L1 (2-acylglycerophosphoethanolamine, n-C16:1) (periplasm) (LPLIPAL1E161pp)
   1-Acyl-sn-glycero-3-phosphoethanolamine (n-C16:1) + H2O => Sn-Glycero-3-phosphoethanolamine + H+ + Hexadecenoate (n-C16:1)  (periplasm)
   Genes: WP_038457953.1

190. Phospholipase A2 (phosphatidylethanolamine, n-C18:0) (periplasm) (PLIPA2E180pp)
   H2O + Phosphatidylethanolamine (dioctadecanoyl, n-C18:0) => 1-Acyl-sn-glycero-3-phosphoethanolamine (n-C18:0) + H+ + Octadecanoate (n-C18:0)  (periplasm)
   Genes: WP_011494183.1

191. Lysophospholipase L1 (2-acylglycerophosphoethanolamine, n-C18:0) (periplasm) (LPLIPAL1E180pp)
   1-Acyl-sn-glycero-3-phosphoethanolamine (n-C18:0) + H2O => Sn-Glycero-3-phosphoethanolamine + H+ + Octadecanoate (n-C18:0)  (periplasm)
   Genes: WP_038457953.1

192. Phospholipase A2 (phosphatidylethanolamine, n-C18:1) (periplasm) (PLIPA2E181pp)
   H2O + Phosphatidylethanolamine (dioctadec-11-enoyl, n-C18:1) => 1-Acyl-sn-glycero-3-phosphoethanolamine (n-C18:1) + H+ + Octadecenoate (n-C18:1)  (periplasm)
   Genes: WP_011494183.1

193. Lysophospholipase L1 (2-acylglycerophosphoethanolamine, n-C18:1) (periplasm) (LPLIPAL1E181pp)
   1-Acyl-sn-glycero-3-phosphoethanolamine (n-C18:1) + H2O => Sn-Glycero-3-phosphoethanolamine + H+ + Octadecenoate (n-C18:1)  (periplasm)
   Genes: WP_038457953.1